Organism: Herbidospora galbida. Proteins placed by automatic annotation (unreviewed entries).

Sub-pathway: D-ribose 5-phosphate from beta-D-ribopyranose
Step 2 of 2: ribokinase (EC 2.7.1.15). Genes: rbsK (FDA94_32490, A0A4U3M506)
  D-ribose + ATP = D-ribose 5-phosphate + ADP + H(+) [RHEA:13697]

Pathway: D-ribose degradation (carbohydrate metabolism) in Herbidospora galbida.
